Selective autophagy

Organism: Saccharomyces cerevisiae
Source: Reactome R-SCE-9663891; GO: macroautophagy (GO:0016236)

Inferred computationally, by protein orthology, from the curated human pathway; names of forms and residue numbers follow that pathway's proteins.

References, PMID: 28399394

Parent pathway: Macroautophagy
Contains the pathways:
- Aggrephagy
- Pexophagy
- Mitophagy

Genes (sub-pathways included) (18): ATG1, ATG12, ATG5, ATG8, CKA1, CKA2, CKB1, FUN14, HEL1, MEC1, MMS2, PEX5, POR1, POR2, TEL1, TOM20, UBC13, UBP1